# Solute transport > primary active transport > V-type ATPase complex > peripheral V1 subcomplex > subunit H

Organism: Carica papaya
Source: MapMan bin assignment (PLAZA 5.0)

Genes assigned to this bin (1):
- Cpa.g.sc43.106

Identifier: 24.1.1.2.8
Parent bin: Solute transport > primary active transport > V-type ATPase complex > peripheral V1 subcomplex
